CTP biosynthesis via de novo pathway in Entomoplasma ellychniae

Class: Pyrimidine metabolism. Proteins placed by automatic annotation (unreviewed entries).

Sub-pathway: UDP from UMP (UMPK route)
Step 1 of 1: UMP kinase (EC 2.7.4.22). Genes: pyrH (EELLY_v1c03390, A0A8E2QYK7)
  UMP + ATP = UDP + ADP [RHEA:24400]

Sub-pathway: CTP from UDP
Step 2 of 2: CTP synthase (glutamine hydrolyzing) (EC 6.3.4.2). Genes: pyrG (EELLY_v1c04500, A0A8E2UAU7)
  UTP + L-glutamine + ATP + H2O = CTP + L-glutamate + ADP + phosphate + 2 H(+) [RHEA:26426]
  L-glutamine + H2O = L-glutamate + NH4(+) [RHEA:15889]
  UTP + NH4(+) + ATP = CTP + ADP + phosphate + 2 H(+) [RHEA:16597]
